L-tyrosine biosynthesis in Nocardioides szechwanensis

Class: Amino-acid biosynthesis. Proteins placed by automatic annotation (unreviewed entries).

Sub-pathway: (4-hydroxyphenyl)pyruvate from prephenate (NAD(+) route)
Step 1 of 1: prephenate dehydrogenase (EC 1.3.1.12). Genes: SAMN05192576_1428 (A0A1G9XPG5)
  prephenate + NAD(+) = 3-(4-hydroxyphenyl)pyruvate + CO2 + NADH [RHEA:13869]
